Path2Models BMID000000140520: Linoleic acid metabolism
Organism: Medicago truncatula
3 reactions and 8 genes.
The model assigns no subsystems; reactions are grouped by the KEGG pathway of their KEGG reaction, so a group may be only a fragment of its pathway. Arrows are two-way because the pipeline did not curate directions.

reaction | equation | compartment | EC | gene rule | PMID
Linoleate:oxygen 13-oxidoreductase | linoleate + dioxygen <-> 13(S)-HPODE(1-) | intracellular | 1.13.11.12, 1.13.11.31, 1.13.11.33 | MTR_081s0018 or MTR_3g079420 or MTR_8g011340 or MTR_8g020970 | -
Phosphatidylcholine 2-acylhydrolase | linoleate + 1-acylglycerophosphocholine <-> a 1,2-diacyl-sn-glycero-3-phosphocholine + H2O | intracellular | 3.1.1.4 | MTR_1g087300 or MTR_6g092790 | -
linoleate:oxygen 9-oxidoreductase | linoleate + dioxygen <-> (9S,10E,12Z)-9-hydroperoxyoctadeca-10,12-dienoate | intracellular | 1.13.11.58 | MTR_1g083020 or MTR_1g104650 | -

Genes: MTR_081s0018, MTR_3g079420, MTR_8g011340, MTR_8g020970, MTR_1g087300, MTR_6g092790, MTR_1g083020, MTR_1g104650